Organism: Alternaria alternata. Proteins placed by automatic annotation (unreviewed entries).

Member: tetrahydrofolate synthase (EC 6.3.2.17). Genes: CC77DRAFT_951491 (A0A177D233), CC77DRAFT_953437 (A0A177E3I2)
  (6S)-5,6,7,8-tetrahydrofolyl-(gamma-L-Glu)(n) + L-glutamate + ATP = (6S)-5,6,7,8-tetrahydrofolyl-(gamma-L-Glu)(n+1) + ADP + phosphate + H(+) [RHEA:10580]
Other members. Genes: CC77DRAFT_1063596 (A0A177DG81)

Pathway: tetrahydrofolylpolyglutamate biosynthesis (cofactor biosynthesis) in Alternaria alternata.
